A KEGG organism pathway
Organism: Liberibacter crescens (Prokaryotes > Bacteria > Alphaproteobacteria > Liberibacter)
The steps and any description are KEGG's general ones. This genome's genes are matched to them by orthology.

## Reaction sequence 1 (genes listed for only part of it)
Step 1: 5-Phospho-alpha-D-ribose 1-diphosphate <=> 1-(5-Phospho-D-ribosyl)-ATP. 1-(5-Phospho-D-ribosyl)-ATP + Diphosphate <=> ATP + 5-Phospho-alpha-D-ribose 1-diphosphate (R01071, EC 2.4.2.17). Catalysed by ATP phosphoribosyltransferase: B488_09910; ATP phosphoribosyltransferase regulatory subunit: B488_09900.
Step 2: 1-(5-Phospho-D-ribosyl)-ATP => Phosphoribosyl-AMP. 1-(5-Phospho-D-ribosyl)-ATP + H2O <=> Phosphoribosyl-AMP + Diphosphate (R04035, EC 3.6.1.31). Catalysed by phosphoribosyl-ATP pyrophosphohydrolase: B488_13530.
Step 3: Phosphoribosyl-AMP => 5-(5-Phospho-D-ribosylaminoformimino)-1-(5-phosphoribosyl)-imidazole-4-carboxamide. Phosphoribosyl-AMP + H2O <=> 5-(5-Phospho-D-ribosylaminoformimino)-1-(5-phosphoribosyl)-imidazole-4-carboxamide (R04037, EC 3.5.4.19). Catalysed by phosphoribosyl-AMP cyclohydrolase: B488_10420.
Step 4: 5-(5-Phospho-D-ribosylaminoformimino)-1-(5-phosphoribosyl)-imidazole-4-carboxamide <=> N-(5'-Phospho-D-1'-ribulosylformimino)-5-amino-1-(5''-phospho-D-ribosyl)-4-imidazolecarboxamide (R04640, EC 5.3.1.16). Catalysed by phosphoribosylformimino-5-aminoimidazole carboxamide ribotide isomerase: B488_13510.
Step 5: N-(5'-Phospho-D-1'-ribulosylformimino)-5-amino-1-(5''-phospho-D-ribosyl)-4-imidazolecarboxamide => D-erythro-1-(Imidazol-4-yl)glycerol 3-phosphate. N-(5'-Phospho-D-1'-ribulosylformimino)-5-amino-1-(5''-phospho-D-ribosyl)-4-imidazolecarboxamide + L-Glutamine <=> D-erythro-1-(Imidazol-4-yl)glycerol 3-phosphate + 1-(5'-Phosphoribosyl)-5-amino-4-imidazolecarboxamide + L-Glutamate (R04558, EC 4.3.2.10). Catalysed by imidazole glycerol-phosphate synthase subunit HisF: B488_13520; imidazole glycerol-phosphate synthase subunit HisH: B488_13500.
Step 6: D-erythro-1-(Imidazol-4-yl)glycerol 3-phosphate => 3-(Imidazol-4-yl)-2-oxopropyl phosphate. D-erythro-1-(Imidazol-4-yl)glycerol 3-phosphate <=> 3-(Imidazol-4-yl)-2-oxopropyl phosphate + H2O (R03457, EC 4.2.1.19). Catalysed by imidazoleglycerol-phosphate dehydratase: B488_13490.
Step 7: 3-(Imidazol-4-yl)-2-oxopropyl phosphate <=> L-Histidinol phosphate. L-Histidinol phosphate + 2-Oxoglutarate <=> 3-(Imidazol-4-yl)-2-oxopropyl phosphate + L-Glutamate (R03243, EC 2.6.1.9). Catalysed by histidinol-phosphate aminotransferase: B488_11250.
Step 8: L-Histidinol phosphate => L-Histidinol. Reaction R03013. No gene is listed for this step.
Step 9: L-Histidinol => L-Histidinal. L-Histidinol + NAD+ <=> L-Histidinal + NADH + H+ (R03012, EC 1.1.1.23). Catalysed by histidinol dehydrogenase: B488_09920.
Step 10: L-Histidinal => L-Histidine. L-Histidinal + H2O + NAD+ <=> L-Histidine + NADH + H+ (R01163, EC 1.1.1.23). Catalysed by histidinol dehydrogenase: B488_09920.

## Further reactions
  L-Glutamate + L-Cysteine => gamma-L-Glutamyl-L-cysteine. ATP + L-Glutamate + L-Cysteine <=> ADP + Orthophosphate + gamma-L-Glutamyl-L-cysteine (R00894, EC 6.3.2.2). Catalysed by glutamate---cysteine ligase: B488_02970.
  Imidazole-4-acetaldehyde => Imidazole-4-acetate. Imidazole-4-acetaldehyde + NAD+ + H2O <=> Imidazole-4-acetate + NADH + H+ (R04065, EC 1.2.1.3). Catalysed by aldehyde dehydrogenase (NAD+): B488_08390.

Name of this pathway: Histidine metabolism - Liberibacter crescens
KEGG pathway lcc00340
Class: Metabolism > Amino acid metabolism
